A KEGG organism pathway
Organism: Globicephala melas (long-finned pilot whale) (Eukaryotes > Animals > Mammals > Artiodactyla)
The steps and any description are KEGG's general ones. This genome's genes are matched to them by orthology.

Interactions and regulation (reference wiring, genes placed by orthology):
  Triiodothyronine activates the complex of ITGB3 + ITGAV.
  The complex of ITGB3 + ITGAV indirectly activates PLCB3 group (PLCB3, PLCB2, PLCB4, PLCB1, PLCD1, PLCD4, PLCD3, PLCE1, PLCG1, PLCG2, PLCZ1) and HRAS/KRAS/NRAS.
  HRAS/KRAS/NRAS activates RAF1.
  RAF1 activates MAP2K1/MAP2K2 by phosphorylation.
  MAP2K1/MAP2K2 activates MAPK1/MAPK3 by phosphorylation.
  MAPK1/MAPK3 activates STAT1, TP53, ESR1 and THRB by phosphorylation.
  MAPK1/MAPK3 activates ATP1A1 group (ATP1A1, ATP1A3, ATP1B4, ATP1B2, ATP1B3, ATP1B1, 115844665 [ATP1A], 115862686 [ATP1A]).
  PLCB3 group activates D-myo-Inositol 1,4,5-trisphosphate and Diacylglycerol.
  Diacylglycerol activates PRKCA/PRKCB/PRKCG.
  PRKCA/PRKCB/PRKCG indirectly activates MAPK1/MAPK3.
  PRKCA/PRKCB/PRKCG activates SLC9A1 by phosphorylation.
  3',5'-Cyclic AMP activates PRKACB/PRKACA.
  PRKACB/PRKACA activates MAP2K1/MAP2K2.
  The complex of NCOR1 + SIN3A + HDAC1/HDAC2/HDAC3 binds the complex of THRB + RXRA/RXRB/RXRG.
  Triiodothyronine binds THRB.
  Thyroxine activates the complex of ITGB3 + ITGAV.
  Calcium cation activates PRKCA/PRKCB/PRKCG.
  The complex of KAT2A/KAT2B + NCOA1/NCOA2/NCOA3 + CREBBP/EP300 binds the complex of THRB + RXRA/RXRB/RXRG.
  The complex of MED12 group (MED12, MED12L, MED13L, MED13, MED14, MED16, MED17, MED24, MED27, MED30) + MED1 + MED12 group binds the complex of THRB + RXRA/RXRB/RXRG.
  Triiodothyronine activates the complex of ITGB3 + ITGAV.
  The complex of ITGB3 + ITGAV activates SRC.
  SRC activates PIK3CA group (PIK3CA, PIK3CB, PIK3CD, PIK3R1, PIK3R3, PIK3R2) by phosphorylation.
  PIK3CA group indirectly activates ATP1A1 group.
  PIK3CA group activates Phosphatidylinositol-3,4,5-trisphosphate.
  PIK3CA group indirectly induces expression of RCAN2 and HIF1A.
  Phosphatidylinositol-3,4,5-trisphosphate activates AKT3/AKT2/AKT1.
  AKT3/AKT2/AKT1 activates MDM2, TBC1D4 and PFKFB2 by phosphorylation.
  AKT3/AKT2/AKT1 inhibits GSK3B, TSC2, BAD, FOXO1 and CASP9 by phosphorylation.
  TSC2 inhibits RHEB.
  RHEB activates MTOR.
  GSK3B inhibits CTNNB1 by phosphorylation.
  MDM2 inhibits TP53.
  HIF1A induces expression of SLC2A1 and PFKM/PFKL/PFKP.
  THRB induces expression of CCND1, GATA4, RCAN1, HIF1A, MYC, MYH6/115850386 [MYH6_7], ATP2A2/ATP2A3/ATP2A1, PLN, WNT4 and CTNNB1.
  THRB activates PIK3CA group.
  PDPK1 activates AKT3/AKT2/AKT1.

Genes:
  WNT4 (115863090): (RefSeq) protein Wnt-4 isoform X2 [K00408]
  PFKM (115841388): 6-phosphofructokinase 1 [K00850; EC 2.7.1.11]
  PFKL (115841540): 6-phosphofructokinase 1 [K00850; EC 2.7.1.11]
  PFKP (115864535): 6-phosphofructokinase 1 [K00850; EC 2.7.1.11]
  PIK3CA (115856680): (RefSeq) phosphatidylinositol 4,5-bisphosphate 3-kinase catalytic subunit alpha isoform [K00922; EC 2.7.1.153]
  PIK3CB (115862047): (RefSeq) phosphatidylinositol 4,5-bisphosphate 3-kinase catalytic subunit beta isoform isoform X1 [K00922; EC 2.7.1.153]
  PIK3CD (115864996): (RefSeq) phosphatidylinositol 4,5-bisphosphate 3-kinase catalytic subunit delta isoform isoform X1 [K00922; EC 2.7.1.153]
  PLCG1 (115845534): (RefSeq) 1-phosphatidylinositol 4,5-bisphosphate phosphodiesterase gamma-1 isoform X1 [K01116; EC 3.1.4.11]
  115844665: sodium/potassium-transporting ATPase subunit alpha [K01539; EC 7.2.2.13]
  ATP1A1 (115859798): sodium/potassium-transporting ATPase subunit alpha [K01539; EC 7.2.2.13]
  115862686: sodium/potassium-transporting ATPase subunit alpha [K01539; EC 7.2.2.13]
  ATP1A3 (132594066): sodium/potassium-transporting ATPase subunit alpha [K01539; EC 7.2.2.13]
  ATP1B4 (115846301): sodium/potassium-transporting ATPase subunit beta [K01540]
  ATP1B2 (115855877): sodium/potassium-transporting ATPase subunit beta [K01540]
  ATP1B3 (115862018): sodium/potassium-transporting ATPase subunit beta [K01540]
  ATP1B1 (115863076): sodium/potassium-transporting ATPase subunit beta [K01540]
  DIO1 (115860438): type I thyroxine 5'-deiodinase [K01562; EC 1.21.99.4]
  CTNNB1 (115846904): catenin beta 1 [K02105]
  BAD (115840597): Bcl-2-antagonist of cell death [K02158]
  NOTCH1 (115842899): Notch 1 [K02599]
  PIK3R1 (115846155): (RefSeq) phosphatidylinositol 3-kinase regulatory subunit alpha isoform X1 [K02649]
  PIK3R3 (115860360): (RefSeq) phosphatidylinositol 3-kinase regulatory subunit gamma isoform X1 [K02649]
  PIK3R2 (115865378): (RefSeq) phosphatidylinositol 3-kinase regulatory subunit beta isoform X1 [K02649]
  PRKCA (115842743): (RefSeq) protein kinase C alpha type [K02677; EC 2.7.11.13]
  HRAS (115849552): (RefSeq) GTPase HRas isoform X1 [K02833]
  GSK3B (115853832): glycogen synthase kinase 3 beta [K03083; EC 2.7.11.26]
  PRKACB (115858306): protein kinase A [K04345; EC 2.7.11.11]
  PRKACA (115865255): protein kinase A [K04345; EC 2.7.11.11]
  RAF1 (115844121): RAF proto-oncogene serine/threonine-protein kinase [K04366; EC 2.7.11.1]
  MAP2K1 (115862891): mitogen-activated protein kinase kinase 1 [K04368; EC 2.7.12.2]
  MAP2K2 (115865036): mitogen-activated protein kinase kinase 2 [K04369; EC 2.7.12.2]
  MAPK1 (115841907): mitogen-activated protein kinase 1/3 [K04371; EC 2.7.11.24]
  MAPK3 (115861165): mitogen-activated protein kinase 1/3 [K04371; EC 2.7.11.24]
  MYC (115863233): Myc proto-oncogene protein [K04377]
  CASP9 (115864256): caspase 9 [K04399; EC 3.4.22.62]
  TP53 (115855875): tumor protein p53 [K04451]
  AKT3 (115859512): RAC serine/threonine-protein kinase [K04456; EC 2.7.11.1]
  AKT2 (115862431): RAC serine/threonine-protein kinase [K04456; EC 2.7.11.1]
  AKT1 (115867161): RAC serine/threonine-protein kinase [K04456; EC 2.7.11.1]
  CREBBP (115848108): E1A/CREB-binding protein [K04498; EC 2.3.1.48]
  EP300 (115852753): E1A/CREB-binding protein [K04498; EC 2.3.1.48]
  CCND1 (115840411): G1/S-specific cyclin-D1 [K04503]
  NCOR1 (115855783): nuclear receptor co-repressor 1 [K04650]
  BMP4 (115852302): (RefSeq) bone morphogenetic protein 4 isoform X1 [K04662]
  ACTG1 (115845336): actin beta/gamma 1 [K05692]
  ACTB (115847114): actin beta/gamma 1 [K05692]
  115856409: actin beta/gamma 1 [K05692]
  SRC (115839255): (RefSeq) proto-oncogene tyrosine-protein kinase Src isoform X3 [K05704; EC 2.7.10.2]
  SLC9A1 (115861927): solute carrier family 9 (sodium/hydrogen exchanger), member 1 [K05742]
  PLN (115851512): phospholamban [K05852]
  ATP2A2 (115855265): P-type Ca2+ transporter type 2A [K05853; EC 7.2.2.10]
  ATP2A3 (115855943): P-type Ca2+ transporter type 2A [K05853; EC 7.2.2.10]
  ATP2A1 (115861147): P-type Ca2+ transporter type 2A [K05853; EC 7.2.2.10]
  PLCD1 (115838894): (RefSeq) 1-phosphatidylinositol 4,5-bisphosphate phosphodiesterase delta-1 isoform X4 [K05857; EC 3.1.4.11]
  PLCD4 (115848132): (RefSeq) 1-phosphatidylinositol 4,5-bisphosphate phosphodiesterase delta-4 isoform X1 [K05857; EC 3.1.4.11]
  PLCD3 (115848282): (RefSeq) 1-phosphatidylinositol 4,5-bisphosphate phosphodiesterase delta-3 isoform X1 [K05857; EC 3.1.4.11]
  PLCB3 (115840589): (RefSeq) 1-phosphatidylinositol 4,5-bisphosphate phosphodiesterase beta-3 [K05858; EC 3.1.4.11]
  PLCB2 (115845249): (RefSeq) 1-phosphatidylinositol 4,5-bisphosphate phosphodiesterase beta-2 isoform X1 [K05858; EC 3.1.4.11]
  PLCB4 (115861605): (RefSeq) 1-phosphatidylinositol 4,5-bisphosphate phosphodiesterase beta-4 isoform X1 [K05858; EC 3.1.4.11]
  PLCB1 (115861608): (RefSeq) 1-phosphatidylinositol 4,5-bisphosphate phosphodiesterase beta-1 isoform X1 [K05858; EC 3.1.4.11]
  PLCG2 (115856762): (RefSeq) 1-phosphatidylinositol 4,5-bisphosphate phosphodiesterase gamma-2 [K05859; EC 3.1.4.11]
  PLCE1 (115857805): (RefSeq) 1-phosphatidylinositol 4,5-bisphosphate phosphodiesterase epsilon-1 [K05860; EC 3.1.4.11]
  PLCZ1 (115844367): (RefSeq) 1-phosphatidylinositol 4,5-bisphosphate phosphodiesterase zeta-1 [K05861; EC 3.1.4.11]
  KAT2A (115843768): histone acetyltransferase [K06062; EC 2.3.1.48]
  KAT2B (115863458): histone acetyltransferase [K06062; EC 2.3.1.48]
  HDAC1 (115860788): histone deacetylase 1/2 [K06067; EC 3.5.1.98]
  HDAC2 (115866906): histone deacetylase 1/2 [K06067; EC 3.5.1.98]
  PDPK1 (115848076): (RefSeq) 3-phosphoinositide-dependent protein kinase 1 isoform X1 [K06276; EC 2.7.11.1]
  ITGAV (115849174): (RefSeq) integrin alpha-V isoform X2 [K06487]
  ITGB3 (115849108): (RefSeq) integrin beta-3 [K06493]
  MDM2 (115858475): (RefSeq) E3 ubiquitin-protein ligase Mdm2 [K06643; EC 2.3.2.27]
  FOXO1 (115866686): forkhead box protein O1 [K07201]
  MTOR (115864626): (RefSeq) serine/threonine-protein kinase mTOR [K07203; EC 2.7.11.1]
  TSC2 (115848084): tuberous sclerosis 2 [K07207]
  RHEB (115851869): Ras homolog enriched in brain [K07208]
  SLC2A1 (115858818): MFS transporter, SP family, solute carrier family 2 (facilitated glucose transporter), member 1 [K07299]
  DIO3 (115867112): thyroxine 5-deiodinase [K07754; EC 1.21.99.3]
  KRAS (115839163): (RefSeq) GTPase KRas isoform X2 [K07827]
  NRAS (115859783): (RefSeq) GTPase NRas [K07828]
  SLC16A10 (115866917): MFS transporter, MCT family, solute carrier family 16 (monocarboxylic acid transporters), member 10 [K08187]
  HIF1A (115852370): hypoxia-inducible factor 1 alpha [K08268]
  THRB (115863446): thyroid hormone receptor beta [K08362]
  RXRA (115842941): retinoid X receptor alpha [K08524]
  RXRB (115850287): retinoid X receptor beta [K08525]
  RXRG (115847967): retinoid X receptor gamma [K08526]
  ESR1 (115851321): estrogen receptor alpha [K08550]
  SLCO1C1 (115844354): solute carrier organic anion transporter family, member 1C [K08747]
  NCOA1 (115854259): nuclear receptor coactivator 1 [K09101; EC 2.3.1.48]
  GATA4 (115864962): GATA-binding protein 4 [K09183]
  STAT1 (115847682): signal transducer and activator of transcription 1 [K11220]
  NCOA2 (115854945): nuclear receptor coactivator 2 [K11255]
  NCOA3 (115848229): nuclear receptor coactivator 3 [K11256; EC 2.3.1.48]
  HDAC3 (115844244): histone deacetylase 3 [K11404; EC 3.5.1.98]
  SIN3A (115862774): paired amphipathic helix protein Sin3a [K11644]
  MED17 (115867529): mediator of RNA polymerase II transcription subunit 17 [K15133]
  MED30 (115863178): mediator of RNA polymerase II transcription subunit 30 [K15143]
  MED1 (115843644): mediator of RNA polymerase II transcription subunit 1 [K15144]
  MED14 (115841183): mediator of RNA polymerase II transcription subunit 14 [K15156]
  MED16 (115846619): mediator of RNA polymerase II transcription subunit 16 [K15159]
  MED12 (115849502): mediator of RNA polymerase II transcription subunit 12 [K15162]
  MED12L (115862097): mediator of RNA polymerase II transcription subunit 12 [K15162]
  MED13L (115855315): mediator of RNA polymerase II transcription subunit 13 [K15164]
  MED13 (115866361): mediator of RNA polymerase II transcription subunit 13 [K15164]
  MED24 (115843681): mediator of RNA polymerase II transcription subunit 24 [K15167]
  MED27 (115842970): mediator of RNA polymerase II transcription subunit 27 [K15170]
  115850386: myosin heavy chain 6/7 [K17751]
  MYH6 (115850442): myosin heavy chain 6/7 [K17751]
  RCAN1 (115865798): (RefSeq) calcipressin-1 isoform X1 [K17901]
  TBC1D4 (115843055): (RefSeq) TBC1 domain family member 4 isoform X3 [K17902]
  RCAN2 (115860627): calcipressin-2 [K17903]
  DIO2 (115839766): type II thyroxine 5'-deiodinase [K17904; EC 1.21.99.4]
  PFKFB2 (115861775): 6-phosphofructo-2-kinase / fructose-2,6-biphosphatase 2 [K19029; EC 2.7.1.105, 3.1.3.46]
  PRKCB (115861107): classical protein kinase C beta type [K19662; EC 2.7.11.13]
  PRKCG (115847731): classical protein kinase C gamma type [K19663; EC 2.7.11.13]
  NOTCH2 (115859835): Notch 2 [K20994]
  NOTCH3 (115865456): Notch 3 [K20995]
  115849383: Notch 4 [K20996]

Name of this pathway: Thyroid hormone signaling pathway - Globicephala melas (long-finned pilot whale)
KEGG pathway gmf04919
Class: Organismal Systems > Endocrine system

The thyroid hormones (THs) are important regulators of growth, development and metabolism. The action of TH is mainly mediated by T3 (3,5,3'-triiodo-L-thyronine). Thyroid hormones, L-thyroxine (T4) and T3 enter the cell through transporter proteins. Although the major form of TH in the blood is T4, it is converted to the more active hormone T3 within cells. T3 binds to nuclear thyroid hormone receptors (TRs), which functions as a ligand-dependent transcription factor and controls the expression of target genes (genomic action). Nongenomic mechanisms of action is initiated at the integrin receptor. The plasma membrane alpha(v)beta(3)-integrin has distinct binding sites for T3 and T4. One binding site binds only T3 and activates the phosphatidylinositol 3-kinase (PI3K) pathway. The other binding site binds both T3 and T4 and activates the ERK1/2 MAP kinase pathway.
